MapMan bin: Carbohydrate metabolism > starch metabolism > degradation > sugar translocation
Species: Triticum turgidum
Database: MapMan bin assignment (PLAZA 5.0)
Identifier: 3.2.3.4
Parent bin: Carbohydrate metabolism > starch metabolism > degradation
Child terms with annotated genes: Carbohydrate metabolism > starch metabolism > degradation > sugar translocation > maltose transporter (MEX) (2); Carbohydrate metabolism > starch metabolism > degradation > sugar translocation > glucose transporter (GlcT) (2)

Carbohydrate metabolism > starch metabolism > degradation > sugar translocation > maltose transporter (MEX) (2):
TRITD2Av1G251940, TRITD2Bv1G213840

Carbohydrate metabolism > starch metabolism > degradation > sugar translocation > glucose transporter (GlcT) (2):
TRITD3Av1G008420 TRITD3Bv1G012270
